Vitamin B6 metabolism - Actinomyces naeslundii
KEGG pathway ane00750
Organism: Actinomyces naeslundii (Prokaryotes > Bacteria > Actinomycetota > Actinomyces)
Derived from the reference map by orthology, which does not show that the pathway is active here.
Class: Metabolism > Metabolism of cofactors and vitamins

Reactions:
2-Oxo-3-hydroxy-4-phosphobutanoate <=> O-Phospho-4-hydroxy-L-threonine. O-Phospho-4-hydroxy-L-threonine + 2-Oxoglutarate <=> 2-Oxo-3-hydroxy-4-phosphobutanoate + L-Glutamate (R05085, EC 2.6.1.52). Catalysed by phosphoserine aminotransferase: serC (ATCC27039_23760).
D-Ribose 5-phosphate + D-Glyceraldehyde 3-phosphate + L-Glutamine => Pyridoxal phosphate. D-Ribose 5-phosphate + D-Glyceraldehyde 3-phosphate + L-Glutamine <=> Pyridoxal phosphate + L-Glutamate + 3 H2O + Orthophosphate (R10089, EC 4.3.3.6). Catalysed by pyridoxal 5'-phosphate synthase pdxS subunit: pdxS (ATCC27039_10460); pyridoxal 5'-phosphate synthase pdxT subunit: pdxT (ATCC27039_10440).
O-Phospho-4-hydroxy-L-threonine => 4-Hydroxy-L-threonine. O-Phospho-4-hydroxy-L-threonine + H2O <=> 4-Hydroxy-L-threonine + Orthophosphate (R05086, EC 4.2.3.1). Catalysed by threonine synthase: thrC (ATCC27039_23660).
Pyridoxal => Pyridoxal phosphate. ATP + Pyridoxal <=> ADP + Pyridoxal phosphate (R00174, EC 2.7.1.35). Catalysed by pyridoxine kinase: ATCC27039_23110.
Pyridoxine => Pyridoxine phosphate. ATP + Pyridoxine <=> ADP + Pyridoxine phosphate (R01909, EC 2.7.1.35). Catalysed by pyridoxine kinase: ATCC27039_23110.
Pyridoxamine => Pyridoxamine phosphate. ATP + Pyridoxamine <=> ADP + Pyridoxamine phosphate (R02493, EC 2.7.1.35). Catalysed by pyridoxine kinase: ATCC27039_23110.

Modules complete in this genome:
Pyridoxal phosphate biosynthesis, R5P + glyceraldehyde-3P + glutamine => pyridoxal-P (M00916)
